Organism: Mus musculus (translated from human by orthology)
Evidence: text mining, prediction, high-throughput screens or automatic expansion of pathway diagrams; not curated as such by hand

Text-mined or predicted regulation:
Tp53 (Cellular tumor antigen p53) induces transcription of [this gene product] [ExTRI; PMID 20139776]
Transcription factors without a cited paper, each regulates transcription of [this gene product]: Foxa1 [PAZAR, DoRothEA confidence D]

Target: Taar1
Identifier: Q923Y8
Protein name: Trace amine-associated receptor 1